# Phytohormone action > abscisic acid > conjugation and degradation > abscisic acid hydroxylase

Organism: Calamus simplicifolius
Source: MapMan bin assignment (PLAZA 5.0)

Genes assigned to this bin (5):
CALSI_Maker00005816, CALSI_Maker00008261, CALSI_Maker00017985, CALSI_Maker00022036, CALSI_Maker00041749

Identifier: 11.1.3.2
Parent bin: Phytohormone action > abscisic acid > conjugation and degradation
